Organism: Rattus norvegicus
EC: 5.1.3.8
Copies in the complex: 2

## Reactions catalysed
N-Acetyl-D-glucosamine <=> N-Acetylmannosamine

## Function
Catalyzes the interconversion of N-acetylglucosamine to N-acetylmannosamine. Binds to renin forming a protein complex called high molecular weight (HMW) renin and inhibits renin activity. Involved in the N-glycolylneuraminic acid (Neu5Gc) degradation pathway.

Enzyme or complex: N-acylglucosamine 2-epimerase (Renbp, UniProt P51607)